FoF1-type ATP synthase in Poseidonibacter parvus LPB0137

Genome GCF_001956695.1 (Campylobacterota); 8 of 12 orthologous groups present.

- AtpA, FoF1-type ATP synthase, alpha subunit (COG0056; EC 7.1.2.2): LPB137_RS10535 (WP_076087802.1, 505 aa)
  ATP + H2O + 4 H(+)(in) = ADP + phosphate + 5 H(+)(out)
- AtpD, FoF1-type ATP synthase, beta subunit (COG0055; EC 7.1.2.2): LPB137_RS10525 (WP_076087798.1, 464 aa)
  ATP + H2O + 4 H(+)(in) = ADP + phosphate + 5 H(+)(out)
- AtpG, FoF1-type ATP synthase, gamma subunit (COG0224; EC 7.1.2.2): LPB137_RS10530 (WP_076087800.1, 294 aa)
  ATP + H2O + 4 H(+)(in) = ADP + phosphate + 5 H(+)(out)
- AtpH, FoF1-type ATP synthase, delta subunit (COG0712; EC 7.1.2.2): LPB137_RS10540 (WP_076087805.1, 176 aa)
  ATP + H2O + 4 H(+)(in) = ADP + phosphate + 5 H(+)(out)
- AtpC, FoF1-type ATP synthase, epsilon subunit (COG0355; EC 7.1.2.2): LPB137_RS10520 (WP_076087795.1, 125 aa)
  ATP + H2O + 4 H(+)(in) = ADP + phosphate + 5 H(+)(out)
- AtpB, FoF1-type ATP synthase, membrane subunit a (COG0356; EC 7.1.2.2): LPB137_RS02055 (WP_076083738.1, 228 aa)
  ATP + H2O + 4 H(+)(in) = ADP + phosphate + 5 H(+)(out)
- AtpF, FoF1-type ATP synthase, membrane subunit b or b' (COG0711; EC 7.1.2.2): LPB137_RS10545 (WP_076087807.1, 171 aa), LPB137_RS10550 (WP_076087809.1, 140 aa)
  ATP + H2O + 4 H(+)(in) = ADP + phosphate + 5 H(+)(out)
- AtpE, FoF1-type ATP synthase, membrane subunit c/Archaeal/vacuolar-type H+-ATPase, subunit K (COG0636; EC 7.1.2.2): LPB137_RS03765 (WP_076084555.1, 104 aa)
  ATP + H2O + 4 H(+)(in) = ADP + phosphate + 5 H(+)(out)
Not found in this genome: AtpI (COG3312), AtpZ (COG5336), Atp1 (COG5756), AtpR (COG5757)
